Organism: Chenopodium quinoa
Source: MapMan bin assignment (MapMan store resource 546)

Component (2):
aur62004596-ra, aur62023548-ra

Component (3):
aur62008658-ra aur62033110-ra aur62044353-ra

MapMan bin: DNA damage response > mismatch repair (MMR) > MLH1-PMS1 heterodimer
Identifier: 14.7.2
Parent bin: DNA damage response > mismatch repair (MMR)
Child terms with annotated genes: DNA damage response > mismatch repair (MMR) > MLH1-PMS1 heterodimer > component MLH1 (2); DNA damage response > mismatch repair (MMR) > MLH1-PMS1 heterodimer > component PMS1 (3)
